# RNA processing > organelle machinery > pre-mRNA splicing > plastidial RNA splicing > splicing factor (CFM3)

Organism: Durio zibethinus
Source: MapMan bin assignment (PLAZA 5.0)

Genes assigned to this bin (1):
- Duzib187G0200

Identifier: 16.11.4.1.3
Parent bin: RNA processing > organelle machinery > pre-mRNA splicing > plastidial RNA splicing
